Aldosterone synthesis and secretion - Nannospalax galili (Upper Galilee mountains blind mole rat)
KEGG pathway ngi04925
Organism: Nannospalax galili (Upper Galilee mountains blind mole rat) (Eukaryotes > Animals > Mammals > Rodents)
The steps and any description are KEGG's general ones. This genome's genes are matched to them by orthology.
Class: Organismal Systems > Endocrine system

Aldosterone is a steroid hormone synthesized in and secreted from the outer layer of the adrenal cortex, the zona glomerulosa. Aldosterone plays an important role in the regulation of systemic blood pressure through the absorption of sodium and water. Angiotensin II (Ang II), potassium (K+) and adrenocorticotropin (ACTH) are the main extracellular stimuli which regulate aldosterone secretion. These physiological agonists all converge on two major intracellular signaling pathways: calcium (Ca2+) mobilization and an increase in cAMP production. The increase in cytosolic calcium levels activates calcium/calmodulin- dependent protein kinases (CaMK), and the increased cAMP levels stimulate the activity of cAMP-dependent protein kinase, or protein kinase A (PKA). The activated CaMK, and possibly PKA, activates transcription factors (NURR1 and NGF1B, CREB) to induce StAR and CYP11B2 expression, the early and late rate- limiting steps in aldosterone biosynthesis, respectively, thereby stimulating aldosterone secretion.

## Interactions and regulation (reference wiring, genes placed by orthology)
Agt activates Agtr1/103737006 [AGTR1].
Agtr1/103737006 [AGTR1] activates Gnaq/Gna11.
Gnaq/Gna11 activates Plcb1/Plcb3/Plcb2.
Plcb1/Plcb3/Plcb2 activates D-myo-Inositol 1,4,5-trisphosphate and Diacylglycerol.
Plcb1/Plcb3/Plcb2 indirectly inhibits Kcnk3/Kcnk9.
D-myo-Inositol 1,4,5-trisphosphate activates Itpr1/Itpr3.
Diacylglycerol activates Prkca group (Prkca, Prkcb, Prkcg, Prkce).
Prkca group acts indirectly on Prkd2/Prkd3/Prkd1 (phosphorylation).
Prkd2/Prkd3/Prkd1 activates the complex of Atf1 + Creb1 group (Creb1, Atf2, Atf4, Creb3l2, Creb3l3, Creb3, Creb3l1, Creb3l4, Creb5, Atf6b) by phosphorylation.
Calcium cation activates Calm1 group (Calm1, Calm3, Calm2, Calml4, Calml5, Calml3, Calml6, 103729208 [CALM]).
Calm1 group activates Camk1g group (Camk1g, Camk1d, Camk1, Camk2b, Camk2g, Camk2d, Camk2a, Camk4).
Camk1g group activates the complex of Atf1 + Creb1 group by phosphorylation.
Nr4a2 induces expression of Star/103735458 [STAR].
Nr4a1 induces expression of Star/103735458 [STAR].
Creb1 group induces expression of Star/103735458 [STAR].
Pomc is linked to Mc2r (relation type not given).
Mc2r activates Gnas/103741466 [GNAS].
Gnas/103741466 [GNAS] activates Adcy1 group (Adcy1, Adcy2, Adcy3, Adcy4, Adcy5, Adcy6, Adcy7, Adcy8, Adcy9).
Adcy1 group activates 3',5'-Cyclic AMP.
3',5'-Cyclic AMP activates Prkacb/Prkaca.
Prkacb/Prkaca activates the complex of Atf1 + Creb1 group by phosphorylation.
Nppa activates Npr1.
Npr1 activates 3',5'-Cyclic GMP.
3',5'-Cyclic GMP activates Pde2a.

## Genes
103728305: 3 beta-hydroxysteroid dehydrogenase\/Delta 5-->4-isomerase type 4-like [K00070; EC 1.1.1.145, 5.3.3.1]
103732007: 3 beta-hydroxysteroid dehydrogenase\/Delta 5-->4-isomerase type 1-like [K00070; EC 1.1.1.145, 5.3.3.1]
103738837: 3 beta-hydroxysteroid dehydrogenase\/Delta 5-->4-isomerase type 1-like [K00070; EC 1.1.1.145, 5.3.3.1]
103736867: cholesterol side-chain cleavage enzyme, mitochondrial [K00498; EC 1.14.15.6]
103724459: steroid 21-hydroxylase [K00513; EC 1.14.14.16]
Atp1a1 (103734951): ATPase Na+/K+ transporting subunit alpha 1 [K01539; EC 7.2.2.13]
Atp1a2 (103740231): sodium/potassium-transporting ATPase subunit alpha-2 [K01539; EC 7.2.2.13]
Atp1a4 (103740266): sodium/potassium-transporting ATPase subunit alpha-4 [K01539; EC 7.2.2.13]
Atp1a3 (103744609): ATPase Na+/K+ transporting subunit alpha 3 [K01539; EC 7.2.2.13]
Atp1b1 (103727107): ATPase Na+/K+ transporting subunit beta 1 [K01540]
Atp1b3 (103728423): ATPase Na+/K+ transporting subunit beta 3 [K01540]
Atp1b4 (103734865): ATPase Na+/K+ transporting family member beta 4 [K01540]
Atp1b2 (103752117): ATPase Na+/K+ transporting subunit beta 2 [K01540]
Calm1 (103724616): calmodulin 1 [K02183]
Calm3 (103724738): calmodulin 3 [K02183]
Calm2 (103725745): calmodulin 2 [K02183]
103729208: calmodulin-alpha-like [K02183]
Calml4 (103736816): calmodulin like 4 [K02183]
Calml5 (103737133): calmodulin like 5 [K02183]
Calml3 (103737134): calmodulin like 3 [K02183]
Calml6 (103749800): calmodulin like 6 [K02183]
Prkca (103742202): protein kinase C alpha [K02677; EC 2.7.11.13]
103737006: type-1 angiotensin II receptor [K04166]
Agtr1 (103745994): angiotensin II receptor type 1 [K04166]
Mc2r (103727856): melanocortin 2 receptor [K04200]
Prkacb (103728095): protein kinase cAMP-activated catalytic subunit beta [K04345; EC 2.7.11.11]
Prkaca (103751850): protein kinase cAMP-activated catalytic subunit alpha [K04345; EC 2.7.11.11]
Atf4 (103748563): activating transcription factor 4 [K04374]
Atf2 (103751761): activating transcription factor 2 [K04450]
Nr4a1 (103739583): nuclear receptor subfamily 4 group A member 1 [K04465]
Camk2b (103734983): calcium/calmodulin dependent protein kinase II beta [K04515; EC 2.7.11.17]
Camk2g (103736933): calcium/calmodulin dependent protein kinase II gamma [K04515; EC 2.7.11.17]
Camk2d (103743264): calcium/calmodulin dependent protein kinase II delta [K04515; EC 2.7.11.17]
Camk2a (103747079): calcium/calmodulin dependent protein kinase II alpha [K04515; EC 2.7.11.17]
103741466: neuroendocrine secretory protein 55 [K04632]
Gnas (103741475): GNAS complex locus [K04632]
Gnaq (103734421): guanine nucleotide-binding protein G(q) subunit alpha [K04634]
Gna11 (103737243): G protein subunit alpha 11 [K04635]
Cacna1c (103739378): calcium voltage-gated channel subunit alpha1 C [K04850]
Cacna1d (103749025): calcium voltage-gated channel subunit alpha1 D [K04851]
Cacna1f (103741673): calcium voltage-gated channel subunit alpha1 F [K04853]
Cacna1g (103738394): calcium voltage-gated channel subunit alpha1 G [K04854]
Cacna1h (103752455): calcium voltage-gated channel subunit alpha1 H [K04855]
Cacna1i (103748561): calcium voltage-gated channel subunit alpha1 I [K04856]
Cacna1s (103731814): calcium voltage-gated channel subunit alpha1 S [K04857]
Kcnk3 (103735664): potassium two pore domain channel subfamily K member 3 [K04914]
Kcnk9 (103748426): potassium two pore domain channel subfamily K member 9 [K04919]
Itpr1 (103751203): inositol 1,4,5-trisphosphate receptor type 1 [K04958]
Itpr3 (103739696): inositol 1,4,5-trisphosphate receptor type 3 [K04960]
Kcnj5 (103740685): potassium voltage-gated channel subfamily J member 5 [K04999]
Pomc (103746418): proopiomelanocortin [K05228]
Atp2b1 (103726423): ATPase plasma membrane Ca2+ transporting 1 [K05850; EC 7.2.2.10]
Atp2b3 (103731188): ATPase plasma membrane Ca2+ transporting 3 [K05850; EC 7.2.2.10]
Atp2b4 (103731865): ATPase plasma membrane Ca2+ transporting 4 [K05850; EC 7.2.2.10]
Atp2b2 (103751438): ATPase plasma membrane Ca2+ transporting 2 [K05850; EC 7.2.2.10]
Plcb1 (103735195): phospholipase C beta 1 [K05858; EC 3.1.4.11]
Plcb3 (103738797): phospholipase C beta 3 [K05858; EC 3.1.4.11]
Plcb2 (103741502): phospholipase C beta 2 [K05858; EC 3.1.4.11]
Camk4 (103752296): calcium/calmodulin dependent protein kinase IV [K05869; EC 2.7.11.17]
Creb1 (103744440): cAMP responsive element binding protein 1 [K05870]
Prkd2 (103724705): protein kinase D2 [K06070; EC 2.7.11.13]
Prkd3 (103725273): protein kinase D3 [K06070; EC 2.7.11.13]
Prkd1 (103730931): protein kinase D1 [K06070; EC 2.7.11.13]
Lipe (103744591): lipase E, hormone sensitive type [K07188; EC 3.1.1.79]
Adcy1 (103741433): adenylate cyclase 1 [K08041; EC 4.6.1.1]
Adcy2 (103735350): adenylate cyclase 2 [K08042; EC 4.6.1.1]
Adcy3 (103746460): adenylate cyclase 3 [K08043; EC 4.6.1.1]
Adcy4 (103739411): adenylate cyclase 4 [K08044; EC 4.6.1.1]
Adcy5 (103741989): adenylate cyclase 5 [K08045; EC 4.6.1.1]
Adcy6 (103750558): adenylate cyclase 6 [K08046; EC 4.6.1.1]
Adcy7 (103730120): adenylate cyclase 7 [K08047; EC 4.6.1.1]
Adcy8 (103743923): adenylate cyclase 8 [K08048; EC 4.6.1.1]
Adcy9 (103744458): adenylate cyclase 9 [K08049; EC 4.6.1.1]
Nr4a2 (103741047): nuclear receptor subfamily 4 group A member 2 [K08558]
Camk1g (103727073): calcium/calmodulin dependent protein kinase IG [K08794; EC 2.7.11.17]
Camk1d (103746367): calcium/calmodulin dependent protein kinase ID [K08794; EC 2.7.11.17]
Camk1 (103751418): calcium/calmodulin dependent protein kinase I [K08794; EC 2.7.11.17]
Creb5 (103740829): cAMP responsive element binding protein 5 [K09047]
Creb3l2 (103726130): cAMP responsive element binding protein 3 like 2 [K09048]
Creb3l3 (103737277): cAMP responsive element binding protein 3 like 3 [K09048]
Creb3 (103741536): cAMP responsive element binding protein 3 [K09048]
Creb3l1 (103748795): cAMP responsive element binding protein 3 like 1 [K09048]
Creb3l4 (103751688): cAMP responsive element binding protein 3 like 4 [K09048]
Atf6b (103724413): activating transcription factor 6 beta [K09049]
Atf1 (103737960): activating transcription factor 1 [K09053]
Agt (103744123): angiotensinogen [K09821]
Npr1 (103751781): natriuretic peptide receptor 1 [K12323; EC 4.6.1.2]
Nppa (103747472): natriuretic peptide A [K12334]
Ldlr (103734567): low density lipoprotein receptor [K12473]
Daglb (103726440): diacylglycerol lipase beta [K13806; EC 3.1.1.116]
Dagla (103729120): diacylglycerol lipase alpha [K13806; EC 3.1.1.116]
Scarb1 (103739012): scavenger receptor class B member 1 [K13885]
Orai1 (103739067): ORAI calcium release-activated calcium modulator 1 [K16056]
103735458: steroidogenic acute regulatory protein, mitochondrial [K16931]
Star (103745765): steroidogenic acute regulatory protein, mitochondrial [K16931]
Prkce (103725757): protein kinase C epsilon [K18050; EC 2.7.11.13]
Pde2a (103749845): phosphodiesterase 2A [K18283; EC 3.1.4.17]
Prkcb (103746928): protein kinase C beta [K19662; EC 2.7.11.13]
Prkcg (103729666): protein kinase C gamma [K19663; EC 2.7.11.13]
